L-kynurenine degradation in Fonsecaea multimorphosa CBS 102226

Class: Amino-acid degradation. Proteins placed by automatic annotation (unreviewed entries).

Sub-pathway: L-alanine and anthranilate from L-kynurenine
Step 1 of 1: kynureninase (EC 3.7.1.3). Genes: BNA5 (Z520_03201, A0A0D2K3Z8)
  3-hydroxy-L-kynurenine + H2O = 3-hydroxyanthranilate + L-alanine + H(+) [RHEA:25143]
  L-kynurenine + H2O = anthranilate + L-alanine + H(+) [RHEA:16813]
